Tetrahydrofolate biosynthesis in Enterococcus saigonensis

Class: Cofactor biosynthesis. Proteins placed by automatic annotation (unreviewed entries).

Sub-pathway: 5,6,7,8-tetrahydrofolate from 7,8-dihydrofolate
Step 1 of 1: dihydrofolate reductase (EC 1.5.1.3). Genes: dfrA (EsVE80_09880, A0A679IJ38)
  (6S)-5,6,7,8-tetrahydrofolate + NADP(+) = 7,8-dihydrofolate + NADPH + H(+) [RHEA:15009]
